Staphylococcus aureus 78

Carbohydrate-active enzymes of this genome, by CAZy family (locus or protein name [GenBank protein]).
Taxonomy ID: 1280
Lineage: cellular organisms; Bacteria; Bacillati; Bacillota; Bacilli; Caryophanales; Staphylococcaceae; Staphylococcus
Glycoside Hydrolases (GH) in 14 proteins; GlycosylTransferases (GT) in 22 proteins; Polysaccharide Lyases (PL) in 1 proteins; Carbohydrate Esterases (CE) in 2 proteins; Carbohydrate-Binding Modules (CBM) in 5 proteins

GH1 (2): CGP84_00208 (BglA) [AXJ24566.1]; CGP84_02143 (LacG) [AXJ26430.1]
GH13 (2): CGP84_00449 (TreA) [AXJ24802.1]; CGP84_01439 (MalL) [AXJ25778.1]
GH32 (1): CGP84_01994 (ScrB) [AXJ26289.1]
GH73 (4): CGP84_02252 (Atl_3) [AXJ26539.1]; CGP84_00943 (Atl_1) [AXJ25283.1]; CGP84_02585 [AXJ26872.1]; CGP84_01698 (Atl_2) [AXJ26032.1]
GH170 (1): CGP84_00137 [AXJ24495.1]
GHnc (4): CGP84_00316 [AXJ24674.1]; CGP84_02049 (SceD) [AXJ26342.1]; CGP84_01922 (MepM) [AXJ26217.1]; CGP84_02509 (IsaA) [AXJ26796.1]
GT2 (5): CGP84_00198 (EpsJ) [AXJ24556.1]; CGP84_02610 (IcaA) [AXJ26897.1]; CGP84_00685 (CsbB) [AXJ25029.1]; CGP84_02502 (CrtQ) [AXJ26789.1]; CGP84_00621 (TagX) [AXJ24965.1]
GT4 (7): CGP84_00548 (Tage_2) [AXJ24892.1]; CGP84_01394 (PimB) [AXJ25733.1]; CGP84_00076 (EpsD) [AXJ24434.1]; CGP84_00108 [AXJ24466.1]; CGP84_02591 (Gtf1) [AXJ26878.1]; CGP84_00926 (Tage_3) [AXJ25266.1]; CGP84_00547 (Tage_1) [AXJ24891.1]
GT8 (1): CGP84_02590 (Gtf2) [AXJ26877.1]
GT26 (1): CGP84_00617 (TagA) [AXJ24961.1]
GT28 (2): CGP84_00905 (UgtP) [AXJ25247.1]; CGP84_01354 (MurG) [AXJ25693.1]
GT51 (3): CGP84_01386 (PonA) [AXJ25725.1]; CGP84_01833 (MgT) [AXJ26128.1]; CGP84_01651 (MrcA) [AXJ25985.1]
GT119 (2): CGP84_01001 (FtsW) [AXJ25341.1]; CGP84_02038 (RodA) [AXJ26331.1]
GTnc (1): CGP84_00104 [AXJ24462.1]
PL8 (1): CGP84_02156 (HylB) [AXJ26443.1]
CE4 (1): CGP84_02612 (IcaB) [AXJ26899.1]
CE9 (1): CGP84_00682 (NagA) [AXJ25026.1]
CBM50 (3): CGP84_00057 (SpA) [AXJ24415.1]; CGP84_00735 (Ssaa_1) [AXJ25079.1]; CGP84_01415 (EbpS) [AXJ25754.1]
CBM50+CBM50 (1): CGP84_00646 (Sle1_2) [AXJ24990.1]
CBM50+CBM50+CBM50 (1): CGP84_00438 (Sle1_1) [AXJ24792.1]